Lipoprotein biosynthesis (diacylglyceryl transfer) in Paenibacillus sacheonensis

Class: Protein modification. Proteins placed by automatic annotation (unreviewed entries).

Member: phosphatidylglycerol--prolipoprotein diacylglyceryl transferase (EC 2.5.1.145). Genes: lgt (GT003_31120, A0A7X4YVW1)
  L-cysteinyl-[prolipoprotein] + a 1,2-diacyl-sn-glycero-3-phospho-(1'-sn-glycerol) = an S-1,2-diacyl-sn-glyceryl-L-cysteinyl-[prolipoprotein] + sn-glycerol 1-phosphate + H(+) [RHEA:56712]
